Nitrogen metabolism - Pseudosulfitobacter pseudonitzschiae
KEGG pathway spse00910
Organism: Pseudosulfitobacter pseudonitzschiae (Prokaryotes > Bacteria > Alphaproteobacteria > Pseudosulfitobacter)
The steps and any description are KEGG's general ones. This genome's genes are matched to them by orthology.
Class: Metabolism > Energy metabolism

[Assimilatory nitrate reduction, nitrate => ammonia (module M00531, complete in this genome)]
1) Nitrate <=> Nitrite. Nitrite + Acceptor + H2O <=> Nitrate + Reduced acceptor (R00798, EC 1.7.99.-). Catalysed by assimilatory nitrate reductase catalytic subunit: nasA (SULPSESMR1_00991).
2) Nitrite => Ammonia. Ammonia + 3 NAD+ + 2 H2O <=> Nitrite + 3 NADH + 3 H+ (R00787, EC 1.7.1.4). Catalysed by nitrite reductase [NAD(P)H] small subunit: nasE (SULPSESMR1_00992); nitrite reductase [NAD(P)H] large subunit: nasD (SULPSESMR1_00993). Alternatively: Ammonia + 3 NADP+ + 2 H2O <=> Nitrite + 3 NADPH + 3 H+ (R00789, EC 1.7.1.4). Catalysed by nitrite reductase [NAD(P)H] small subunit: nasE; nitrite reductase [NAD(P)H] large subunit: nasD.

[Denitrification, nitrate => nitrogen (module M00529, partly present)]
1) Nitrate <=> Nitrite. Reaction R00798 (nasA), as in step 1 of module M00531.
2) Nitrite => Nitric oxide. Nitric oxide + H2O + Ferricytochrome c <=> Nitrite + Ferrocytochrome c + H+ (R00783, EC 1.7.2.1). Catalysed by nitrite reductase (NO-forming): nirK (SULPSESMR1_04749). Alternatively: Nitric oxide + H2O + Oxidized azurin <=> Nitrite + Reduced azurin + H+ (R00785, EC 1.7.2.1). Catalysed by nitrite reductase (NO-forming): nirK.
3) Nitric oxide => Nitrous oxide. 2 Nitric oxide + 2 Ferrocytochrome c + 2 H+ <=> Nitrous oxide + 2 Ferricytochrome c + H2O (R00294, EC 1.7.2.5). Catalysed by nitric oxide reductase subunit C: norC (SULPSESMR1_04757); nitric oxide reductase subunit B: norB (SULPSESMR1_04756).
4) Nitrous oxide => Nitrogen. Reaction R02804. No gene is listed for this step.

[Further reactions]
* Ammonia => L-Glutamine. ATP + L-Glutamate + Ammonia <=> ADP + Orthophosphate + L-Glutamine (R00253, EC 6.3.1.2). Catalysed by glutamine synthetase: ipuC (SULPSESMR1_00029), glnA (SULPSESMR1_00280), puuA (SULPSESMR1_00800), puuA (SULPSESMR1_00802), glnA (SULPSESMR1_01065), puuA (SULPSESMR1_03817), glnT (SULPSESMR1_03830).
* L-Glutamate <=> Ammonia. L-Glutamate + NAD+ + H2O <=> 2-Oxoglutarate + Ammonia + NADH + H+ (R00243, EC 1.4.1.3). Catalysed by glutamate dehydrogenase (NAD(P)+): gdhA (SULPSESMR1_02538), gdhA (SULPSESMR1_03616).
* L-Glutamate <=> Ammonia. L-Glutamate + NADP+ + H2O <=> 2-Oxoglutarate + Ammonia + NADPH + H+ (R00248, EC 1.4.1.13, 1.4.1.3). Catalysed by glutamate dehydrogenase (NAD(P)+): gdhA; glutamate synthase (NADPH) large chain: gltB (SULPSESMR1_03070); glutamate synthase (NADPH) small chain: gltD (SULPSESMR1_03071).
* L-Glutamine => L-Glutamate. 2 L-Glutamate + NADP+ <=> L-Glutamine + 2-Oxoglutarate + NADPH + H+ (R00114, EC 1.4.1.13). Catalysed by glutamate synthase (NADPH) large chain: gltB; glutamate synthase (NADPH) small chain: gltD.
* CO2 => HCO3-. HCO3- + H+ <=> CO2 + H2O (R10092, EC 4.2.1.1). Catalysed by carbonic anhydrase: cynT (SULPSESMR1_03004); carbonic anhydrase: cysE (SULPSESMR1_01538).
* 2-Nitropropane => Nitrite. Ethylnitronate + Oxygen + Reduced FMN <=> Acetaldehyde + Nitrite + FMN + H2O (R00025, EC 1.13.12.16). Catalysed by nitronate monooxygenase: SULPSESMR1_01250, SULPSESMR1_01513.

[Other genes on the map]
* nrtA (SULPSESMR1_00996): nitrate transport protein NrtA [K15576]
* cmpB (SULPSESMR1_00995): bicarbonate transport system permease protein CmpB [K15577]
* cmpD (SULPSESMR1_00994): bicarbonate transport ATP-binding protein CmpD [K15578; EC 7.3.2.4]

[Modules complete in this genome]
* Assimilatory nitrate reduction, nitrate => ammonia (M00531)
